Tetrahydrofolate biosynthesis in Streptomyces afghaniensis 772

Class: Cofactor biosynthesis. Proteins placed by automatic annotation (unreviewed entries).

Sub-pathway: 2-amino-4-hydroxy-6-hydroxymethyl-7,8-dihydropteridine diphosphate from 7,8-dihydroneopterin triphosphate
Step 3 of 4: dihydroneopterin aldolase (EC 4.1.2.25). Genes: STAFG_1236 (S4MXF4)
  7,8-dihydroneopterin = 6-hydroxymethyl-7,8-dihydropterin + glycolaldehyde [RHEA:10540]
Step 4 of 4: 2-amino-4-hydroxy-6-hydroxymethyldihydropteridine diphosphokinase (EC 2.7.6.3). Genes: STAFG_1237 (S4N2W8)
  6-hydroxymethyl-7,8-dihydropterin + ATP = (7,8-dihydropterin-6-yl)methyl diphosphate + AMP + H(+) [RHEA:11412]

Not placed at a step:
Other members. Genes: STAFG_1840 (S4MYK1)
